Lipoprotein biosynthesis (signal peptide cleavage) in Effusibacillus lacus

Class: Protein modification. Proteins placed by automatic annotation (unreviewed entries).

Other members. Genes: lspA (EFBL_2637, A0A292YIR5)
